Glycine biosynthesis in Pontibacter fetidus

Class: Amino-acid biosynthesis. Proteins placed by automatic annotation (unreviewed entries).

Sub-pathway: glycine from L-serine
Step 1 of 1: glycine hydroxymethyltransferase (EC 2.1.2.1). Genes: glyA (GWO68_03145, A0A6B2GVS0)
  (6R)-5,10-methylene-5,6,7,8-tetrahydrofolate + glycine + H2O = (6S)-5,6,7,8-tetrahydrofolate + L-serine [RHEA:15481]
